glyoxylate cycle

Organism: Brassica rapa FPsc
Source: Brapa_fpscCyc enzyme list, placed on PMN pathways by enzyme name (computationally predicted pathway/genome database)

Identifier: GLYOXYLATE-BYPASS
Synonyms: glyoxylate bypass; glyoxylate shunt
Pathway class: Generation of Precursor Metabolites and Energy
Part of: superpathway of glyoxylate cycle and fatty acid degradation
Linked pathways: acetyl-CoA -> pyruvate decarboxylation to acetyl CoA; succinate -> Biosynthesis
Evidence in the reference record: experimental

Summary (from the reference record of this pathway):
General Information: The glyoxylate cycle is involved primarily in the conversion of lipids into carbohydrates, which occurs in germinating oil seeds (for an overview, see superpathway of glyoxylate cycle and fatty acid degradation). This pathway is essentially a modified version of the TCA cycle (see TCA cycle II (plants and fungi)) that bypasses those steps in the cycle that lead to a loss of CO2. This pathway uses a two-step bypass (compared to the TCA cycle), which converts D-isocitrate to form succinate and (S)-malate via the formation of glyoxylate. The two enzymes responsible for this bypass are isocitrate lyase (EC 4.1.3.1) and malate synthase (EC 2.3.3.9).

Steps:
1. acetyl-CoA + H2O + oxaloacetate => citrate + coenzyme A + H+ (EC 2.3.3.3, 2.3.3.16, 2.3.3.1; CITSYN-RXN)
   enzyme: citrate synthase, encoded by Brara.D02688, Brara.D00186, Brara.I04049, Brara.I04050, Brara.C02257, Brara.G01816, Brara.D00223
   follows step 6
2. citrate <=> cis-aconitate + H2O (EC 4.2.1.3; ACONITATEDEHYDR-RXN)
   enzyme: aconitase, encoded by Brara.G00449, Brara.H01624, Brara.H01533, Brara.C04047, Brara.A00261
3. cis-aconitate + H2O <=> D-threo-isocitrate (EC 4.2.1.3; ACONITATEHYDR-RXN)
   enzyme: aconitase, encoded by Brara.G00449, Brara.H01624, Brara.H01533, Brara.C04047, Brara.A00261
4. D-threo-isocitrate => glyoxylate + succinate (EC 4.1.3.1; ISOCIT-CLEAV-RXN)
   enzyme: isocitrate lyase, encoded by Brara.K00931, Brara.E02047, Brara.C03851
5. acetyl-CoA + H2O + glyoxylate => H+ + (S)-malate + coenzyme A (EC 2.3.3.9; MALSYN-RXN)
   enzyme: malate synthase A, encoded by Brara.B00116
6. (S)-malate + NAD+ <=> oxaloacetate + NADH + H+ (EC 1.1.1.37; MALATE-DEH-RXN)
   enzyme: malate dehydrogenase, encoded by Brara.I00951, Brara.D01361, Brara.F00129, Brara.C02902, Brara.F01962, Brara.F02765, Brara.F01748, Brara.G00095, Brara.H03050, Brara.B00322, Brara.H00143, Brara.E01474, Brara.G02201, Brara.B01152, Brara.B00420, Brara.C00470, Brara.J02369, Brara.J01219, Brara.C01143, Brara.J00254, Brara.J01098, Brara.I00034, Brara.I01782

Genes (39): Brara.D02688, Brara.D00186, Brara.I04049, Brara.I04050, Brara.C02257, Brara.G01816, Brara.D00223, Brara.G00449, Brara.H01624, Brara.H01533, Brara.C04047, Brara.A00261, Brara.K00931, Brara.E02047, Brara.C03851, Brara.B00116, Brara.I00951, Brara.D01361, Brara.F00129, Brara.C02902, Brara.F01962, Brara.F02765, Brara.F01748, Brara.G00095, Brara.H03050, Brara.B00322, Brara.H00143, Brara.E01474, Brara.G02201, Brara.B01152, Brara.B00420, Brara.C00470, Brara.J02369, Brara.J01219, Brara.C01143, Brara.J00254, Brara.J01098, Brara.I00034, Brara.I01782
